Pathway: RNA degradation - Flavobacterium anhuiense
KEGG pathway fjg03018
Organism: Flavobacterium anhuiense (Prokaryotes > Bacteria > Bacteroidota > Flavobacterium)
Derived from the reference map by orthology, which does not show that the pathway is active here.
Class: Genetic Information Processing > Folding, sorting and degradation

[Genes]
  eno (BB050_02149): Enolase [K01689; EC 4.2.1.11]
  pnp (BB050_01174): Polyribonucleotide nucleotidyltransferase [K00962; EC 2.7.7.8]
  rhlE_1 (BB050_00194): ATP-dependent RNA helicase RhlE [K11927; EC 5.6.2.7]
  rhlE_3 (BB050_03017): ATP-dependent RNA helicase RhlE [K11927; EC 5.6.2.7]
  rnr (BB050_01592): Ribonuclease R [K12573; EC 3.1.13.1]
  cshA (BB050_00234): DEAD-box ATP-dependent RNA helicase CshA [K05592; EC 5.6.2.7]
  recQ_1 (BB050_00723): ATP-dependent DNA helicase RecQ [K03654; EC 5.6.2.4]
  recQ_2 (BB050_02234): ATP-dependent DNA helicase RecQ [K03654; EC 5.6.2.4]
  recQ_3 (BB050_02368): ATP-dependent DNA helicase RecQ [K03654; EC 5.6.2.4]
  recQ_4 (BB050_03719): ATP-dependent DNA helicase RecQ [K03654; EC 5.6.2.4]
  BB050_02930: hypothetical protein [K03628]
  rny (BB050_02382): Ribonuclease Y [K18682; EC 3.1.-.-]
  pfkA (BB050_02999): 6-phosphofructokinase isozyme 1 [K00850; EC 2.7.1.11]
  dnaK (BB050_00016): Chaperone protein DnaK [K04043]
  groL (BB050_00779): 60 kDa chaperonin [K04077; EC 5.6.1.7]
  ppk (BB050_03052): Polyphosphate kinase [K00937; EC 2.7.4.1]
